tRNA modification in Pseudosulfitobacter pseudonitzschiae SMR1

Genome GCF_002222635.1 (Alphaproteobacteria); 33 of 67 orthologous groups present.

- DusA, tRNA-dihydrouridine synthase (COG0042; EC 1.3.1.91): SULPSESMR1_RS05010 (WP_089419829.1, 335 aa), SULPSESMR1_RS08095 (WP_089420355.1, 319 aa)
- MiaA, tRNA A37 N6-isopentenylltransferase MiaA (COG0324; EC 2.5.1.75): SULPSESMR1_RS08480 (WP_089420423.1, 294 aa)
- MiaB, tRNA A37 methylthiotransferase MiaB (COG0621; EC 2.8.4.3): SULPSESMR1_RS02155 (WP_089419357.1, 457 aa), SULPSESMR1_RS11370 (WP_089422292.1, 445 aa), SULPSESMR1_RS14860 (WP_089421530.1, 415 aa)
- TsaB, tRNA A37 threonylcarbamoyladenosine modification protein TsaB (COG1214): SULPSESMR1_RS02100 (WP_089419349.1, 196 aa)
- TsaC, tRNA A37 threonylcarbamoyladenosine synthetase subunit TsaC/SUA5/YrdC (COG0009; EC 2.7.7.87): SULPSESMR1_RS12185 (WP_089421070.1, 313 aa)
- TsaD, tRNA A37 threonylcarbamoyltransferase TsaD (COG0533; EC 2.3.1.234): SULPSESMR1_RS15920 (WP_089421754.1, 356 aa)
- TsaE, tRNA A37 threonylcarbamoyladenosine biosynthesis protein TsaE (COG0802): SULPSESMR1_RS15855 (WP_089421741.1, 157 aa)
- TrmB, tRNA G46 N7-methylase TrmB (COG0220; EC 2.1.1.33): SULPSESMR1_RS11325 (WP_089420919.1, 233 aa)
- TrmD, tRNA G37 N-methylase TrmD (COG0336; EC 2.1.1.228): SULPSESMR1_RS13470 (WP_089421289.1, 258 aa)
- MnmA, tRNA U34 2-thiouridine synthase MnmA/TrmU, contains the PP-loop ATPase domain (COG0482; EC 2.8.1.13): SULPSESMR1_RS08415 (WP_089420410.1, 380 aa)
- MnmC, tRNA U34 5-methylaminomethyl-2-thiouridine-forming methyltransferase MnmC (COG4121; EC 2.1.1.61): SULPSESMR1_RS17145 (WP_089421971.1, 219 aa)
- MnmE, tRNA U34 5-carboxymethylaminomethyl modifying GTPase MnmE/TrmE (COG0486): SULPSESMR1_RS15730 (WP_089421721.1, 426 aa)
- MnmG, tRNA U34 5-carboxymethylaminomethyl modifying enzyme MnmG/GidA (COG0445): SULPSESMR1_RS15725 (WP_089422360.1, 619 aa)
- PcnB, tRNA nucleotidyltransferase/poly(A) polymerase (COG0617; EC 2.7.7.72): SULPSESMR1_RS15615 (WP_240311481.1, 384 aa)
- QueA, S-adenosylmethionine:tRNA-ribosyltransferase-isomerase (queuine synthetase) (COG0809; EC 2.4.99.17): SULPSESMR1_RS05525 (WP_089419914.1, 358 aa)
- QueG, Epoxyqueuosine reductase QueG (queuosine biosynthesis) (COG1600; EC 1.17.99.6): SULPSESMR1_RS12695 (WP_240311455.1, 226 aa), SULPSESMR1_RS15145 (WP_089421614.1, 342 aa)
- SpoU, tRNA G18 (ribose-2'-O)-methylase SpoU (COG0566; EC 2.1.1.34): SULPSESMR1_RS09785 (WP_089420643.1, 261 aa)
- TadA, tRNA(Arg) A34 adenosine deaminase TadA (COG0590; EC 3.5.4.33): SULPSESMR1_RS03050 (WP_089419508.1, 150 aa)
- RluF, tRNA(Tyr)-35 pseudouridylate synthase RluF (COG1187): SULPSESMR1_RS03045 (WP_089419507.1, 361 aa), SULPSESMR1_RS08045 (WP_089420346.1, 182 aa)
- Tgt, Queuine/archaeosine tRNA-ribosyltransferase (COG0343; EC 2.4.2.29): SULPSESMR1_RS05850 (WP_089419972.1, 375 aa)
- TilS, tRNA(Ile)-lysidine synthase TilS/MesJ or tRNA-C32 2-thiocytidine synthase TtcA (COG0037; EC 6.3.4.19;EC 2.8.1.-): SULPSESMR1_RS10850 (WP_089420834.1, 417 aa), SULPSESMR1_RS12660 (WP_089421150.1, 297 aa)
- Trm4, tRNA-C34 or C48 C5-methylase Trm4/Trm9 (COG0144; EC:2.1.1.229;EC 2.1.1.-): SULPSESMR1_RS07840 (WP_089422224.1, 385 aa), SULPSESMR1_RS14410 (WP_089421446.1, 433 aa)
- Trm7, tRNA-C32/G34 (ribose-2'-O)-methylase Trm7 (COG0293; EC 2.1.1.205): SULPSESMR1_RS07280 (WP_089422204.1, 238 aa)
- TrmA, tRNA/tmRNA/rRNA uracil-C5-methylase, TrmA/RlmC/RlmD family (COG2265; EC 2.1.1.35;EC 2.1.1.189;EC 2.1.1.190): SULPSESMR1_RS15465 (WP_089421675.1, 405 aa)
- TrmFO, Folate-dependent tRNA-U54 methylase TrmFO/GidA (COG1206; EC 2.1.1.74): SULPSESMR1_RS08255 (WP_089422231.1, 450 aa)
- TrmJ, tRNA-C32,U32 (ribose-2'-O)-methylase TrmJ or a related methyltransferase (COG0565; EC 2.1.1.200): SULPSESMR1_RS07935 (WP_089420326.1, 245 aa)
- Dcm, tRNA-C38 C5-methylase DNMT2/TRDMT1 (COG0270; EC 2.1.1.204): SULPSESMR1_RS10490 (WP_089420768.1, 398 aa), SULPSESMR1_RS21845 (WP_089423173.1, 421 aa)
- CmoM, tRNA-U34 5-carboxymethoxyuridine methylase CmoM (COG2227; EC:2.1.1.-): SULPSESMR1_RS13255 (WP_089421249.1, 191 aa), SULPSESMR1_RS15410 (WP_089421664.1, 248 aa), SULPSESMR1_RS19445 (WP_089422717.1, 330 aa), SULPSESMR1_RS19450 (WP_089422718.1, 805 aa), SULPSESMR1_RS19525 (WP_089422728.1, 282 aa), SULPSESMR1_RS23265 (WP_089423457.1, 229 aa)
- TapT, tRNA-U47 aminocarboxypropyltransferase TapT (COG1187; EC:2.5.1.25): SULPSESMR1_RS03045 (WP_089419507.1, 361 aa), SULPSESMR1_RS08045 (WP_089420346.1, 182 aa)
- TrmN6, tRNA1(Val) A37 N6-methylase TrmN6 (COG4123; EC 2.1.1.223): SULPSESMR1_RS12060 (WP_089422302.1, 228 aa)
- Trm14, tRNA-G6 N2-methylase Trm14 (COG0116; EC 2.1.1.256): SULPSESMR1_RS11405 (WP_089420929.1, 371 aa)
- TruA, tRNA-U38,U39,U40 pseudouridine synthase TruA (COG0101; EC 5.4.99.12): SULPSESMR1_RS10995 (WP_089420861.1, 256 aa)
- TruB, tRNA-U55 pseudouridine synthase TruB (COG0130; EC 5.4.99.25): SULPSESMR1_RS14440 (WP_089421452.1, 301 aa)
Not found in this genome: MiaE (COG4445), TcdA (COG1179), Bud32 (COG3642), Pcc1 (COG2892), Trm11 (COG1041), QueC (COG0603), QueD (COG0720), QueE (COG0602), QueFC (COG0780), CCA1 (COG1746), Cgi121 (COG1617), Gcd14 (COG2519), Pus10 (COG1258), SEN2 (COG1676), SelU (COG2603), Tan1 (COG1818), Thg1 (COG4021), TiaS (COG1571), TmcA (COG1444), TmcAL (COG1323), Trl1 (COG5324), Trm5 (COG2520), CmoB (COG0500), TrmK (COG2384), TrmL (COG0219), TrmO (COG1720), TrmR (COG4122), TrmY (COG1901), Trm1 (COG1867), Trm10 (COG2419), TruD (COG0585), Tyw1 (COG0731), Tyw3 (COG1590),  (COG2117)
